Vesicle trafficking > endocytic trafficking > ESCRT-mediated sorting > ESCRT-III complex > associated component VPS60
Beta vulgaris, MapMan bin assignment (PLAZA 5.0)

Identifier: 22.4.1.3.6
Parent bin: Vesicle trafficking > endocytic trafficking > ESCRT-mediated sorting > ESCRT-III complex

Genes assigned to this bin (1):
- EL10Ac4g08721
